Pyridoxal 5'-phosphate salvage in Undibacter mobilis

Class: Cofactor metabolism. Proteins placed by automatic annotation (unreviewed entries).

Sub-pathway: pyridoxal 5'-phosphate from pyridoxine 5'-phosphate
Step 1 of 1: pyridoxal 5'-phosphate synthase (EC 1.4.3.5). Genes: pdxH (DXH78_16920, A0A371B492)
  pyridoxine 5'-phosphate + O2 = pyridoxal 5'-phosphate + H2O2 [RHEA:15149]
  pyridoxamine 5'-phosphate + O2 + H2O = pyridoxal 5'-phosphate + H2O2 + NH4(+) [RHEA:15817]
